RNA biosynthesis > transcriptional regulation > transcription factor (GRAS)
Physcomitrium patens, MapMan bin assignment (MapMan store resource 542)

Identifier: 15.5.12
Parent bin: RNA biosynthesis > transcriptional regulation

Genes assigned to this bin (41):
pp3c19_18560v3.1 pp3c7_940v3.1 pp3c2_9730v3.1 pp3c7_1530v3.1 pp3c1_15560v3.1 pp3c17_13550v3.1 pp3c2_21080v3.1 pp3c11_23930v3.1 pp3c14_13110v3.1 pp3c2_18410v3.1 pp3c4_350v3.1 pp3c2_30770v3.1 pp3c9_3340v3.1 pp3c8_20940v3.1 pp3c6_16410v3.1 pp3c18_4830v3.1 pp3c12_10v3.1 pp3c16_15760v3.1 pp3c19_8310v3.1 pp3c22_7230v3.1 pp3c15_8710v3.1 pp3c19_16060v3.1 pp3c16_1260v3.1 pp3c7_1494v3.1 pp3c2_11380v3.1
pp3c15_17600v3.1 pp3c3_4950v3.1 pp3c2_20930v3.1 pp3c11_18190v3.1 pp3c22_13060v3.1 pp3c5_17790v3.1 pp3c15_17620v3.1 pp3c24_12920v3.1 pp3c1_15680v3.1 pp3c6_29350v3.1 pp3c21_17650v3.1 pp3c1_2540v3.1 pp3c10_17630v3.1 pp3c7_24880v3.1 pp3c5_1710v3.1 pp3c11_23910v3.1
